Chromatin organisation > post-translational histone modification > PRC1 bifunctional histone ubiquitination and methylation reader complex > associated factors > methylation reader (Alfin)
Cardamine hirsuta, MapMan bin assignment (PLAZA 5.0)

Identifier: 12.3.6.2.2
Parent bin: Chromatin organisation > post-translational histone modification > PRC1 bifunctional histone ubiquitination and methylation reader complex > associated factors

Genes assigned to this bin (8):
CARHR014960 CARHR085760 CARHR145010 CARHR153750 CARHR187160 CARHR192300 CARHR207630 CARHR207660
